Pathway: Peroxisome - Aulosira laxa
KEGG pathway alax04146
Organism: Aulosira laxa (Prokaryotes > Bacteria > Cyanobacteriota > Aulosira)
Genes are placed on KEGG's reference pathway by orthology. The organism may not use every step.
Class: Cellular Processes > Transport and catabolism

[Genes]
  NIES50_09150: AMP-dependent synthetase and ligase [K01897; EC 6.2.1.3]
  NIES50_00510: alanine--glyoxylate aminotransferase [K00830; EC 2.6.1.44, 2.6.1.45, 2.6.1.51]
  icd (NIES50_21730): isocitrate dehydrogenase [K00031; EC 1.1.1.42]
  katE (NIES50_60090): catalase [K03781; EC 1.11.1.6]
  NIES50_21750: manganese and iron superoxide dismutase [K04564; EC 1.15.1.1]
  sodB (NIES50_51280): iron superoxide dismutase [K04564; EC 1.15.1.1]
